Pathway: Inositol phosphate metabolism - Bacillus pacificus
KEGG pathway bpac00562
Organism: Bacillus pacificus (Prokaryotes > Bacteria > Bacilli > Bacillus)
Projected from a reference pathway through KEGG orthologs, so not all of it need apply to this organism.
Only part of this genome's gene assignments is listed here.
Class: Metabolism > Carbohydrate metabolism

## Reactions
1D-myo-Inositol 3-phosphate => myo-Inositol. 1D-myo-Inositol 3-phosphate + H2O <=> myo-Inositol + Orthophosphate (R01187, EC 3.1.3.25). Catalysed by myo-inositol-1(or 4)-monophosphatase: LMD38_07325.
1-Phosphatidyl-D-myo-inositol => Inositol 1-phosphate. 1-Phosphatidyl-D-myo-inositol + H2O <=> Inositol 1-phosphate + 1,2-Diacyl-sn-glycerol (R03332, EC 3.1.4.3, 4.6.1.13). Catalysed by phospholipase C: plC (LMD38_22675); 1-phosphatidylinositol phosphodiesterase: plcA (LMD38_08320).
Inositol 1-phosphate => myo-Inositol. Inositol 1-phosphate + H2O <=> myo-Inositol + Orthophosphate (R01185, EC 3.1.3.25). Catalysed by myo-inositol-1(or 4)-monophosphatase: LMD38_07325.
3-Oxopropanoate => Acetyl-CoA. 3-Oxopropanoate + CoA + NAD+ <=> Acetyl-CoA + CO2 + NADH + H+ (R00705, EC 1.2.1.18, 1.2.1.27). Catalysed by malonate-semialdehyde dehydrogenase (acetylating) / methylmalonate-semialdehyde dehydrogenase: LMD38_15035.
3-Oxopropanoate => Acetyl-CoA. 3-Oxopropanoate + CoA + NADP+ <=> Acetyl-CoA + CO2 + NADPH + H+ (R00706, EC 1.2.1.18). Catalysed by malonate-semialdehyde dehydrogenase (acetylating) / methylmalonate-semialdehyde dehydrogenase: LMD38_15035.
Glycerone phosphate => D-Glyceraldehyde 3-phosphate. D-Glyceraldehyde 3-phosphate <=> Glycerone phosphate (R01015, EC 5.3.1.1). Catalysed by triosephosphate isomerase (TIM): tpiA (LMD38_01315).
myo-Inositol 4-phosphate => myo-Inositol. myo-Inositol 4-phosphate + H2O <=> myo-Inositol + Orthophosphate (R01186, EC 3.1.3.25). Catalysed by myo-inositol-1(or 4)-monophosphatase: LMD38_07325.
